L-serine biosynthesis in Halorarum halophilum

Class: Amino-acid biosynthesis. Proteins placed by automatic annotation (unreviewed entries).

Sub-pathway: L-serine from 3-phospho-D-glycerate
Step 1 of 3: phosphoglycerate dehydrogenase (EC 1.1.1.95). Genes: HUG10_12950 (A0A7D5K8M5)
  (2R)-3-phosphoglycerate + NAD(+) = 3-phosphooxypyruvate + NADH + H(+) [RHEA:12641]

Not placed at a step:
Other members. Genes: serB (HUG10_12965, A0A7D5GE61)
